# RNA processing > RNA modification > mRNA methylation > adenosine N6-methylation > adenosine N6-methyltransferase complex > component MTB

Organism: Calamus simplicifolius
Source: MapMan bin assignment (PLAZA 5.0)

Genes assigned to this bin (3):
- CALSI_Maker00009710
- CALSI_Maker00046634
- CALSI_Maker00019722

Identifier: 16.5.8.1.1.2
Parent bin: RNA processing > RNA modification > mRNA methylation > adenosine N6-methylation > adenosine N6-methyltransferase complex
